Pentose phosphate pathway in Waltera intestinalis

Class: Carbohydrate degradation. Proteins placed by automatic annotation (unreviewed entries).

Sub-pathway: D-glyceraldehyde 3-phosphate and beta-D-fructose 6-phosphate from D-ribose 5-phosphate and D-xylulose 5-phosphate (non-oxidative stage)
Step 2 of 3: transaldolase (EC 2.2.1.2). Genes: fsa (FYJ59_00680, A0A6L5YF54)
  D-sedoheptulose 7-phosphate + D-glyceraldehyde 3-phosphate = D-erythrose 4-phosphate + beta-D-fructose 6-phosphate [RHEA:17053]
